Glycerophospholipid metabolism in Hylemonella gracilis ATCC 19624 (part 1 of 2)
Subsystem of EMBL GEMs Hylemonella gracilis ATCC 19624, a genome-scale metabolic model of Hylemonella gracilis ATCC 19624. It holds 181 reactions and 20 genes.
The model file names no subsystems; reactions are grouped by the subsystem or pathway that their identifiers have in BiGG, VMH, KEGG or MetaCyc, so a group may be only a fragment of its pathway.

reaction | equation | compartment | EC | gene rule | PMID
Acyl-(acyl carrier protein):phosphate acyltransferase (C12:0) | Dodecanoyl-ACP (n-C12:0ACP) + H+ + Phosphate → Acyl carrier protein + Dodecanoly-phosphate (n-C12:0) | cytosol | - | WP_006297203.1 and WP_006297207.1 | -
Acyl-phosphate:glycerol-3-phosphate acyltransferase (C12:0) | Dodecanoly-phosphate (n-C12:0) + Glycerol 3-phosphate → 1-dodecanoyl-sn-glycerol 3-phosphate + H+ + Phosphate | cytosol | - | WP_006298729.1 | -
1-tetradecanoyl-sn-glycerol 3-phosphate O-acyltransferase (n-C12:0) | 1-dodecanoyl-sn-glycerol 3-phosphate + Dodecanoyl-ACP (n-C12:0ACP) → Acyl carrier protein + 1,2-didodecanoyl-sn-glycerol 3-phosphate | cytosol | 2.3.1.51 | WP_006297340.1 or WP_006298133.1 | -
CDP-diacylglycerol synthetase (n-C12:0) | CTP + H+ + 1,2-didodecanoyl-sn-glycerol 3-phosphate → CDP-1,2-didodecanoylglycerol + Diphosphate | cytosol | 2.7.7.41 | WP_006298650.1 | -
Phosphatidylglycerol synthase (n-C12:0) | CDP-1,2-didodecanoylglycerol + Glycerol 3-phosphate → CMP + H+ + Phosphatidylglycerophosphate (didodecanoyl, n-C12:0) | cytosol | 2.7.8.5 | WP_006296844.1 | -
Phosphatidylglycerol phosphate phosphatase (n-C14:0) | H2O + Phosphatidylglycerophosphate (didodecanoyl, n-C12:0) → Phosphatidylglycerol (didodecanoyl, n-C12:0) + Phosphate | cytosol | 3.1.3.27 | WP_006299437.1 | -
Phosphatidylserine syntase (n-C12:0) | CDP-1,2-didodecanoylglycerol + L-Serine → CMP + H+ + Phosphatidylserine (didodecanoyl, n-C12:0) | cytosol | 2.7.8.8 | WP_006298388.1 | -
Phosphatidylserine decarboxylase (n-C12:0) | H+ + Phosphatidylserine (didodecanoyl, n-C12:0) → CO2 + Phosphatidylethanolamine (didodecanoyl, n-C12:0) | cytosol | 4.1.1.65 | WP_006298905.1 | -
Phosphatidate phosphatase (n-C12:0) | H2O + 1,2-didodecanoyl-sn-glycerol 3-phosphate → 1,2-Diacyl-sn-glycerol (didodecanoyl, n-C12:0) + Phosphate | cytosol | - | - | -
Diacylglycerol kinase (n-C12:0) | 1,2-Diacyl-sn-glycerol (didodecanoyl, n-C12:0) + ATP → ADP + H+ + 1,2-didodecanoyl-sn-glycerol 3-phosphate | cytosol | - | WP_006298393.1 | -
Acyl-(acyl carrier protein):phosphate acyltransferase (C14:0) | H+ + Myristoyl-ACP (n-C14:0ACP) + Phosphate → Acyl carrier protein + Tetradecanoyl-phosphate (n-C14:0) | cytosol | - | WP_006297203.1 and WP_006297207.1 | -
Acyl-phosphate:glycerol-3-phosphate acyltransferase (C14:0) | Glycerol 3-phosphate + Tetradecanoyl-phosphate (n-C14:0) → 1-tetradecanoyl-sn-glycerol 3-phosphate + H+ + Phosphate | cytosol | - | WP_006298729.1 | -
1-tetradecanoyl-sn-glycerol 3-phosphate O-acyltransferase (n-C14:0) | 1-tetradecanoyl-sn-glycerol 3-phosphate + Myristoyl-ACP (n-C14:0ACP) → Acyl carrier protein + 1,2-ditetradecanoyl-sn-glycerol 3-phosphate | cytosol | 2.3.1.51 | WP_006297340.1 or WP_006298133.1 | -
CDP-diacylglycerol synthetase (n-C14:0) | CTP + H+ + 1,2-ditetradecanoyl-sn-glycerol 3-phosphate → CDP-1,2-ditetradecanoylglycerol + Diphosphate | cytosol | 2.7.7.41 | - | -
Phosphatidylglycerol synthase (n-C14:0) | CDP-1,2-ditetradecanoylglycerol + Glycerol 3-phosphate → CMP + H+ + Phosphatidylglycerophosphate (ditetradecanoyl, n-C14:0) | cytosol | - | WP_006296844.1 | -
Phosphatidylglycerol phosphate phosphatase (n-C14:0) | H2O + Phosphatidylglycerophosphate (ditetradecanoyl, n-C14:0) → Phosphatidylglycerol (ditetradecanoyl, n-C14:0) + Phosphate | cytosol | - | WP_006299437.1 | -
Phosphatidylserine syntase (n-C14:0) | CDP-1,2-ditetradecanoylglycerol + L-Serine → CMP + H+ + Phosphatidylserine (ditetradecanoyl, n-C14:0) | cytosol | - | - | -
Phosphatidylserine decarboxylase (n-C14:0) | H+ + Phosphatidylserine (ditetradecanoyl, n-C14:0) → CO2 + Phosphatidylethanolamine (ditetradecanoyl, n-C14:0) | cytosol | - | WP_006298905.1 | -
Phosphatidate phosphatase (n-C14:0) | H2O + 1,2-ditetradecanoyl-sn-glycerol 3-phosphate → 1,2-Diacyl-sn-glycerol (ditetradecanoyl, n-C14:0) + Phosphate | cytosol | - | - | -
Diacylglycerol kinase (n-C14:0) | 1,2-Diacyl-sn-glycerol (ditetradecanoyl, n-C14:0) + ATP → ADP + H+ + 1,2-ditetradecanoyl-sn-glycerol 3-phosphate | cytosol | - | WP_006298393.1 | -
Acyl-(acyl carrier protein):phosphate acyltransferase (C14:1) | H+ + Phosphate + Cis-tetradec-7-enoyl-[acyl-carrier protein] (n-C14:1) → Acyl carrier protein + Tetradecanoyl-phosphate (n-C14:1) | cytosol | - | WP_006297203.1 and WP_006297207.1 | -
Acyl-phosphate:glycerol-3-phosphate acyltransferase (C14:1) | Glycerol 3-phosphate + Tetradecanoyl-phosphate (n-C14:1) → 1-tetradec-7-enoyl-sn-glycerol 3-phosphate + H+ + Phosphate | cytosol | - | WP_006298729.1 | -
1-tetradec-7-enoyl-sn-glycerol 3-phosphate O-acyltransferase (n-C14:1) | 1-tetradec-7-enoyl-sn-glycerol 3-phosphate + Cis-tetradec-7-enoyl-[acyl-carrier protein] (n-C14:1) → Acyl carrier protein + 1,2-ditetradec-7-enoyl-sn-glycerol 3-phosphate | cytosol | 2.3.1.51 | WP_006297340.1 or WP_006298133.1 | -
CDP-diacylglycerol synthetase (n-C14:1) | CTP + H+ + 1,2-ditetradec-7-enoyl-sn-glycerol 3-phosphate → CDP-1,2-ditetradec-7-enoylglycerol + Diphosphate | cytosol | 2.7.7.41 | - | -
Phosphatidylglycerol synthase (n-C14:1) | CDP-1,2-ditetradec-7-enoylglycerol + Glycerol 3-phosphate → CMP + H+ + Phosphatidylglycerophosphate (ditetradec-7-enoyl, n-C14:1) | cytosol | - | WP_006296844.1 | -
Phosphatidylglycerol phosphate phosphatase (n-C14:1) | H2O + Phosphatidylglycerophosphate (ditetradec-7-enoyl, n-C14:1) → Phosphatidylglycerol (ditetradec-7-enoyl, n-C14:1) + Phosphate | cytosol | - | WP_006299437.1 | -
Phosphatidylserine syntase (n-C14:1) | CDP-1,2-ditetradec-7-enoylglycerol + L-Serine → CMP + H+ + Phosphatidylserine (ditetradec-7-enoyl, n-C14:1) | cytosol | - | - | -
Phosphatidylserine decarboxylase (n-C14:1) | H+ + Phosphatidylserine (ditetradec-7-enoyl, n-C14:1) → CO2 + Phosphatidylethanolamine (ditetradec-7-enoyl, n-C14:1) | cytosol | - | WP_006298905.1 | -
Phosphatidate phosphatase (n-C14:1) | H2O + 1,2-ditetradec-7-enoyl-sn-glycerol 3-phosphate → 1,2-Diacyl-sn-glycerol (ditetradec-7-enoyl, n-C14:1) + Phosphate | cytosol | - | - | -
Diacylglycerol kinase (n-C14:1) | 1,2-Diacyl-sn-glycerol (ditetradec-7-enoyl, n-C14:1) + ATP → ADP + H+ + 1,2-ditetradec-7-enoyl-sn-glycerol 3-phosphate | cytosol | - | WP_006298393.1 | -
Acyl-(acyl carrier protein):phosphate acyltransferase (C16:0) | H+ + Palmitoyl-ACP (n-C16:0ACP) + Phosphate → Acyl carrier protein + Hexadecanoyl-phosphate (n-C16:0) | cytosol | - | WP_006297203.1 and WP_006297207.1 | -
Acyl-phosphate:glycerol-3-phosphate acyltransferase (C16:0) | Glycerol 3-phosphate + Hexadecanoyl-phosphate (n-C16:0) → 1-hexadecanoyl-sn-glycerol 3-phosphate + H+ + Phosphate | cytosol | - | WP_006298729.1 | -
1-hexadecanoyl-sn-glycerol 3-phosphate O-acyltransferase (n-C16:0) | 1-hexadecanoyl-sn-glycerol 3-phosphate + Palmitoyl-ACP (n-C16:0ACP) → Acyl carrier protein + 1,2-dihexadecanoyl-sn-glycerol 3-phosphate | cytosol | 2.3.1.51 | WP_006297340.1 or WP_006298133.1 or WP_039851816.1 | -
CDP-diacylglycerol synthetase (n-C16:0) | CTP + H+ + 1,2-dihexadecanoyl-sn-glycerol 3-phosphate → CDP-1,2-dihexadecanoylglycerol + Diphosphate | cytosol | 2.7.7.41 | WP_006298650.1 | -
CDPPT160 | CDP-1,2-dihexadecanoylglycerol + Myo-Inositol → CMP + H+ + Phosphatidyl 1D myo inositol | cytosol | - | - | -
Phosphatidylglycerol synthase (n-C16:0) | CDP-1,2-dihexadecanoylglycerol + Glycerol 3-phosphate → CMP + H+ + Phosphatidylglycerophosphate (dihexadecanoyl, n-C16:0) | cytosol | 2.7.8.5 | WP_006296844.1 | -
Phosphatidylglycerol phosphate phosphatase (n-C16:0) | H2O + Phosphatidylglycerophosphate (dihexadecanoyl, n-C16:0) → Phosphatidylglycerol (dihexadecanoyl, n-C16:0) + Phosphate | cytosol | 3.1.3.27 | WP_006299437.1 | -
Phosphatidylserine syntase (n-C16:0) | CDP-1,2-dihexadecanoylglycerol + L-Serine → CMP + H+ + Phosphatidylserine (dihexadecanoyl, n-C16:0) | cytosol | 2.7.8.8 | WP_006298388.1 | -
Phosphatidylserine decarboxylase (n-C16:0) | H+ + Phosphatidylserine (dihexadecanoyl, n-C16:0) → CO2 + Phosphatidylethanolamine (dihexadecanoyl, n-C16:0) | cytosol | 4.1.1.65 | WP_006298905.1 | -
Acyl-(acyl carrier protein):phosphate acyltransferase (C16:1) | H+ + Cis-hexadec-9-enoyl-[acyl-carrier protein] (n-C16:1) + Phosphate → Acyl carrier protein + Hexadecanoyl-phosphate (n-C16:1) | cytosol | - | WP_006297203.1 and WP_006297207.1 | -
Acyl-phosphate:glycerol-3-phosphate acyltransferase (C16:1) | Glycerol 3-phosphate + Hexadecanoyl-phosphate (n-C16:1) → 1-hexadec-9-enoyl-sn-glycerol 3-phosphate + H+ + Phosphate | cytosol | - | WP_006298729.1 | -
1-hexadec-7-enoyl-sn-glycerol 3-phosphate O-acyltransferase (n-C16:1) | 1-hexadec-9-enoyl-sn-glycerol 3-phosphate + Cis-hexadec-9-enoyl-[acyl-carrier protein] (n-C16:1) → Acyl carrier protein + 1,2-dihexadec-9-enoyl-sn-glycerol 3-phosphate | cytosol | 2.3.1.51 | WP_006297340.1 or WP_006298133.1 or WP_039851816.1 | -
CDP-diacylglycerol synthetase (n-C16:1) | CTP + H+ + 1,2-dihexadec-9-enoyl-sn-glycerol 3-phosphate → CDP-1,2-dihexadec-9-enoylglycerol + Diphosphate | cytosol | 2.7.7.41 | WP_006298650.1 | -
Phosphatidylglycerol synthase (n-C16:1) | CDP-1,2-dihexadec-9-enoylglycerol + Glycerol 3-phosphate → CMP + H+ + Phosphatidylglycerophosphate (dihexadec-9-enoyl, n-C16:1) | cytosol | 2.7.8.5 | WP_006296844.1 | -
Phosphatidylglycerol phosphate phosphatase (n-C16:1) | H2O + Phosphatidylglycerophosphate (dihexadec-9-enoyl, n-C16:1) → Phosphatidylglycerol (dihexadec-9-enoyl, n-C16:1) + Phosphate | cytosol | 3.1.3.27 | WP_006299437.1 | -
Phosphatidylserine syntase (n-C16:1) | CDP-1,2-dihexadec-9-enoylglycerol + L-Serine → CMP + H+ + Phosphatidylserine (dihexadec-9-enoyl, n-C16:1) | cytosol | 2.7.8.8 | WP_006298388.1 | -
Phosphatidylserine decarboxylase (n-C16:1) | H+ + Phosphatidylserine (dihexadec-9-enoyl, n-C16:1) → CO2 + Phosphatidylethanolamine (dihexadec-9enoyl, n-C16:1) | cytosol | 4.1.1.65 | WP_006298905.1 | -
Acyl-(acyl carrier protein):phosphate acyltransferase (C18:0) | H+ + Octadecanoyl-ACP (n-C18:0ACP) + Phosphate → Acyl carrier protein + Octadecanoyl-phosphate (n-C18:0) | cytosol | - | WP_006297203.1 and WP_006297207.1 | -
Acyl-phosphate:glycerol-3-phosphate acyltransferase (C18:0) | Glycerol 3-phosphate + Octadecanoyl-phosphate (n-C18:0) → 1-octadecanoyl-sn-glycerol 3-phosphate + H+ + Phosphate | cytosol | - | WP_006298729.1 | -
1-octadecanoyl-sn-glycerol 3-phosphate O-acyltransferase (n-C18:0) | 1-octadecanoyl-sn-glycerol 3-phosphate + Octadecanoyl-ACP (n-C18:0ACP) → Acyl carrier protein + 1,2-dioctadecanoyl-sn-glycerol 3-phosphate | cytosol | 2.3.1.51 | WP_006297340.1 or WP_006298133.1 or WP_039851816.1 | -
CDP-diacylglycerol synthetase (n-C18:0) | CTP + H+ + 1,2-dioctadecanoyl-sn-glycerol 3-phosphate → CDP-1,2-dioctadecanoylglycerol + Diphosphate | cytosol | 2.7.7.41 | WP_006298650.1 | -
Phosphatidylglycerol synthase (n-C18:0) | CDP-1,2-dioctadecanoylglycerol + Glycerol 3-phosphate → CMP + H+ + Phosphatidylglycerophosphate (dioctadecanoyl, n-C18:0) | cytosol | 2.7.8.5 | WP_006296844.1 | -
Phosphatidylglycerol phosphate phosphatase (n-C18:0) | H2O + Phosphatidylglycerophosphate (dioctadecanoyl, n-C18:0) → Phosphatidylglycerol (dioctadecanoyl, n-C18:0) + Phosphate | cytosol | 3.1.3.27 | WP_006299437.1 | -
Phosphatidylserine syntase (n-C18:0) | CDP-1,2-dioctadecanoylglycerol + L-Serine → CMP + H+ + Phosphatidylserine (dioctadecanoyl, n-C18:0) | cytosol | 2.7.8.8 | WP_006298388.1 | -
Phosphatidylserine decarboxylase (n-C18:0) | H+ + Phosphatidylserine (dioctadecanoyl, n-C18:0) → CO2 + Phosphatidylethanolamine (dioctadecanoyl, n-C18:0) | cytosol | 4.1.1.65 | WP_006298905.1 | -
Phosphatidate phosphatase (n-C18:0) | H2O + 1,2-dioctadecanoyl-sn-glycerol 3-phosphate → 1,2-Diacyl-sn-glycerol (dioctadecanoyl, n-C18:0) + Phosphate | cytosol | - | - | -
Diacylglycerol kinase (n-C18:0) | 1,2-Diacyl-sn-glycerol (dioctadecanoyl, n-C18:0) + ATP → ADP + H+ + 1,2-dioctadecanoyl-sn-glycerol 3-phosphate | cytosol | - | WP_006298393.1 | -
Acyl-(acyl carrier protein):phosphate acyltransferase (C18:1) | H+ + Cis-octadec-11-enoyl-[acyl-carrier protein] (n-C18:1) + Phosphate → Acyl carrier protein + Octadecanoyl-phosphate (n-C18:1) | cytosol | - | WP_006297203.1 and WP_006297207.1 | -
Acyl-phosphate:glycerol-3-phosphate acyltransferase (C18:1) | Glycerol 3-phosphate + Octadecanoyl-phosphate (n-C18:1) → 1-octadec-11-enoyl-sn-glycerol 3-phosphate + H+ + Phosphate | cytosol | - | WP_006298729.1 | -
1-octadec-7-enoyl-sn-glycerol 3-phosphate O-acyltransferase (n-C18:1) | 1-octadec-11-enoyl-sn-glycerol 3-phosphate + Cis-octadec-11-enoyl-[acyl-carrier protein] (n-C18:1) → Acyl carrier protein + 1,2-dioctadec-11-enoyl-sn-glycerol 3-phosphate | cytosol | 2.3.1.51 | WP_006297340.1 or WP_006298133.1 or WP_039851816.1 | -
CDP-diacylglycerol synthetase (n-C18:1) | CTP + H+ + 1,2-dioctadec-11-enoyl-sn-glycerol 3-phosphate → CDP-1,2-dioctadec-11-enoylglycerol + Diphosphate | cytosol | 2.7.7.41 | WP_006298650.1 | -
Phosphatidylglycerol synthase (n-C18:1) | CDP-1,2-dioctadec-11-enoylglycerol + Glycerol 3-phosphate → CMP + H+ + Phosphatidylglycerophosphate (dioctadec-11-enoyl, n-C18:1) | cytosol | 2.7.8.5 | WP_006296844.1 | -
Phosphatidylglycerol phosphate phosphatase (n-C18:1) | H2O + Phosphatidylglycerophosphate (dioctadec-11-enoyl, n-C18:1) → Phosphatidylglycerol (dioctadec-11-enoyl, n-C18:1) + Phosphate | cytosol | 3.1.3.27 | WP_006299437.1 | -
Phosphatidylserine syntase (n-C18:1) | CDP-1,2-dioctadec-11-enoylglycerol + L-Serine → CMP + H+ + Phosphatidylserine (dioctadec-11-enoyl, n-C18:1) | cytosol | 2.7.8.8 | WP_006298388.1 | -
Phosphatidylserine decarboxylase (n-C18:1) | H+ + Phosphatidylserine (dioctadec-11-enoyl, n-C18:1) → CO2 + Phosphatidylethanolamine (dioctadec-11-enoyl, n-C18:1) | cytosol | 4.1.1.65 | WP_006298905.1 | -
Phosphatidate phosphatase (n-C18:1) | H2O + 1,2-dioctadec-11-enoyl-sn-glycerol 3-phosphate → 1,2-Diacyl-sn-glycerol (dioctadec-11-enoyl, n-C18:1) + Phosphate | cytosol | - | - | -
Diacylglycerol kinase (n-C18:1) | 1,2-Diacyl-sn-glycerol (dioctadec-11-enoyl, n-C18:1) + ATP → ADP + H+ + 1,2-dioctadec-11-enoyl-sn-glycerol 3-phosphate | cytosol | - | WP_006298393.1 | -
Diacylglycerol kinase (n-C16:0) | 1,2-Diacyl-sn-glycerol (dihexadecanoyl, n-C16:0) + ATP → ADP + H+ + 1,2-dihexadecanoyl-sn-glycerol 3-phosphate | cytosol | 2.7.1.107 | WP_006298393.1 | -
Diacylglycerol kinase (n-C16:1) | 1,2-Diacyl-sn-glycerol (dihexadec-9-enoyl, n-C16:1) + ATP → ADP + H+ + 1,2-dihexadec-9-enoyl-sn-glycerol 3-phosphate | cytosol | - | WP_006298393.1 | -
Glycerophosphodiester phosphodiesterase (Glycerophosphocholine) | Sn-Glycero-3-phosphocholine + H2O → Choline + Glycerol 3-phosphate + H+ | cytosol | 3.1.4.46 | WP_006297770.1 | -
Glycerol-3-phosphate dehydrogenase (NAD) | Glycerol 3-phosphate + Nicotinamide adenine dinucleotide ⇌ Dihydroxyacetone phosphate + H+ + Nicotinamide adenine dinucleotide - reduced | cytosol | 1.1.1.94 | WP_006296336.1 or WP_006298283.1 | -
Glycerol-3-phosphate dehydrogenase (NADP) | Dihydroxyacetone phosphate + H+ + Nicotinamide adenine dinucleotide phosphate - reduced → Glycerol 3-phosphate + Nicotinamide adenine dinucleotide phosphate | cytosol | 1.1.1.94 | WP_006296336.1 | -
Glycerophosphodiester phosphodiesterase (Glycerophosphoserine) | Glycerophosphoserine + H2O → Glycerol 3-phosphate + H+ + L-Serine | cytosol | 3.1.4.46 | WP_006297770.1 | -
Glycerophosphodiester phosphodiesterase (Glycerophosphoinositol) | Sn-Glycero-3-phospho-1-inositol + H2O → Glycerol 3-phosphate + H+ + Myo-Inositol | cytosol | 3.1.4.44 | WP_006297770.1 | -
Lysophospholipase L2 (2-acylglycerophosphotidate, n-C12:0) | 2-dodecanoyl-sn-glycerol 3-phosphate + H2O → Dodecanoate (n-C12:0) + Glycerol 3-phosphate + 2 H+ | cytosol | 3.1.1.5 | WP_006296512.1 | -
2-acyl-glycerophospho-ethanolamine acyltransferase (n-C12:0) | 2-Acyl-sn-glycero-3-phosphoethanolamine (n-C12:0) + ATP + Dodecanoate (n-C12:0) → AMP + Phosphatidylethanolamine (didodecanoyl, n-C12:0) + Diphosphate | cytosol | - | WP_006298920.1 | -
2-acyl-glycerophospho-glycerol acyltransferase (n-C12:0) | 2-Acyl-sn-glycero-3-phosphoglycerol (n-C12:0) + ATP + Dodecanoate (n-C12:0) → AMP + Phosphatidylglycerol (didodecanoyl, n-C12:0) + Diphosphate | cytosol | - | WP_006298920.1 | -
Lysophospholipase L2 (2-acylglycerophosphotidate, n-C14:0) | 2-tetradecanoyl-sn-glycerol 3-phosphate + H2O → Glycerol 3-phosphate + 2 H+ + Tetradecanoate (n-C14:0) | cytosol | 3.1.1.5 | WP_006296512.1 | -
2-acyl-glycerophospho-ethanolamine acyltransferase (n-C14:0) | 2-Acyl-sn-glycero-3-phosphoethanolamine (n-C14:0) + ATP + Tetradecanoate (n-C14:0) → AMP + Phosphatidylethanolamine (ditetradecanoyl, n-C14:0) + Diphosphate | cytosol | - | WP_006298920.1 | -
2-acyl-glycerophospho-glycerol acyltransferase (n-C14:0) | 2-Acyl-sn-glycero-3-phosphoglycerol (n-C14:0) + ATP + Tetradecanoate (n-C14:0) → AMP + Phosphatidylglycerol (ditetradecanoyl, n-C14:0) + Diphosphate | cytosol | - | WP_006298920.1 | -
Lysophospholipase L2 (2-acylglycerophosphotidate, n-C14:1) | 2-tetradec-7-enoyl-sn-glycerol 3-phosphate + H2O → Glycerol 3-phosphate + 2 H+ + Tetradecenoate (n-C14:1) | cytosol | 3.1.1.5 | WP_006296512.1 | -
2-acyl-glycerophospho-ethanolamine acyltransferase (n-C14:1) | 2-Acyl-sn-glycero-3-phosphoethanolamine (n-C14:1) + ATP + Tetradecenoate (n-C14:1) → AMP + Phosphatidylethanolamine (ditetradec-7-enoyl, n-C14:1) + Diphosphate | cytosol | - | WP_006298920.1 | -
2-acyl-glycerophospho-glycerol acyltransferase (n-C14:1) | 2-Acyl-sn-glycero-3-phosphoglycerol (n-C14:1) + ATP + Tetradecenoate (n-C14:1) → AMP + Phosphatidylglycerol (ditetradec-7-enoyl, n-C14:1) + Diphosphate | cytosol | - | WP_006298920.1 | -
Lysophospholipase L2 (2-acylglycerophosphotidate, n-C16:0) | 2-hexadecanoyl-sn-glycerol 3-phosphate + H2O → Glycerol 3-phosphate + 2 H+ + Hexadecanoate (n-C16:0) | cytosol | 3.1.1.5 | WP_006296512.1 | -
2-acyl-glycerophospho-ethanolamine acyltransferase (n-C16:0) | 2-Acyl-sn-glycero-3-phosphoethanolamine (n-C16:0) + ATP + Hexadecanoate (n-C16:0) → AMP + Phosphatidylethanolamine (dihexadecanoyl, n-C16:0) + Diphosphate | cytosol | 2.3.1.40 | WP_006298920.1 | -
2-acyl-glycerophospho-glycerol acyltransferase (n-C16:0) | 2-Acyl-sn-glycero-3-phosphoglycerol (n-C16:0) + ATP + Hexadecanoate (n-C16:0) → AMP + Phosphatidylglycerol (dihexadecanoyl, n-C16:0) + Diphosphate | cytosol | - | WP_006298920.1 | -
Lysophospholipase L2 (2-acylglycerophosphotidate, n-C16:1) | 2-hexadec-9-enoyl-sn-glycerol 3-phosphate + H2O → Glycerol 3-phosphate + 2 H+ + Hexadecenoate (n-C16:1) | cytosol | - | WP_006296512.1 | -
2-acyl-glycerophospho-ethanolamine acyltransferase (n-C16:1) | 2-Acyl-sn-glycero-3-phosphoethanolamine (n-C16:1) + ATP + Hexadecenoate (n-C16:1) → AMP + Phosphatidylethanolamine (dihexadec-9enoyl, n-C16:1) + Diphosphate | cytosol | - | WP_006298920.1 | -
2-acyl-glycerophospho-glycerol acyltransferase (n-C16:1) | 2-Acyl-sn-glycero-3-phosphoglycerol (n-C16:1) + ATP + Hexadecenoate (n-C16:1) → AMP + Phosphatidylglycerol (dihexadec-9-enoyl, n-C16:1) + Diphosphate | cytosol | - | WP_006298920.1 | -
Lysophospholipase L2 (2-acylglycerophosphotidate, n-C18:0) | 2-octadecanoyl-sn-glycerol 3-phosphate + H2O → Glycerol 3-phosphate + 2 H+ + Octadecanoate (n-C18:0) | cytosol | 3.1.1.5 | WP_006296512.1 | -
2-acyl-glycerophospho-ethanolamine acyltransferase (n-C18:0) | 2-Acyl-sn-glycero-3-phosphoethanolamine (n-C18:0) + ATP + Octadecanoate (n-C18:0) → AMP + Phosphatidylethanolamine (dioctadecanoyl, n-C18:0) + Diphosphate | cytosol | 2.3.1.40 | WP_006298920.1 | -
2-acyl-glycerophospho-glycerol acyltransferase (n-C18:0) | 2-Acyl-sn-glycero-3-phosphoglycerol (n-C18:0) + ATP + Octadecanoate (n-C18:0) → AMP + Phosphatidylglycerol (dioctadecanoyl, n-C18:0) + Diphosphate | cytosol | - | WP_006298920.1 | -
Lysophospholipase L2 (2-acylglycerophosphotidate, n-C18:1) | 2-octadec-11-enoyl-sn-glycerol 3-phosphate + H2O → Glycerol 3-phosphate + 2 H+ + Octadecenoate (n-C18:1) | cytosol | - | WP_006296512.1 | -
2-acyl-glycerophospho-ethanolamine acyltransferase (n-C18:1) | 2-Acyl-sn-glycero-3-phosphoethanolamine (n-C18:1) + ATP + Octadecenoate (n-C18:1) → AMP + Phosphatidylethanolamine (dioctadec-11-enoyl, n-C18:1) + Diphosphate | cytosol | - | WP_006298920.1 | -